One subsystem of KBase model GCF_000327485.1, a genome-scale metabolic model of Methanoregula formicica SMSP: 8 reactions and 11 genes.
The model file names no subsystems; reactions are grouped by the subsystem or pathway that their identifiers have in BiGG, VMH, KEGG or MetaCyc, so a group may be only a fragment of its pathway.

- H2O + Acetyl-CoA + 3-Methyl-2-oxobutanoate -> CoA + H+ + 2-Isopropylmalate in the cytosol. acetyl-CoA:3-methyl-2-oxobutanoate C-acetyltransferase (thioester-hydrolysing, carboxymethyl-forming) (EC 2.3.3.13, 4.1.3.12), encoded by METFOR_RS12650 and METFOR_RS05815 and METFOR_RS08280.
- 2-Isopropylmalate <-> H2O + 2-Isopropylmaleate in the cytosol. 2-Isopropylmalate hydro-lyase (EC 4.2.1.33), encoded by (METFOR_RS12640 and METFOR_RS03895) or (METFOR_RS12645 and METFOR_RS03900) or (METFOR_RS12640 and METFOR_RS12645 and METFOR_RS03895 and METFOR_RS03900).
- 3-Isopropylmalate <-> H2O + 2-Isopropylmaleate in the cytosol. 3-Isopropylmalate hydro-lyase (EC 4.2.1.33), encoded by (METFOR_RS12640 and METFOR_RS03895) or (METFOR_RS03900 and METFOR_RS12645) or (METFOR_RS12640 and METFOR_RS03900 and METFOR_RS12645 and METFOR_RS03895).
- 2-Aceto-2-hydroxybutanoate <-> (R)-3-Hydroxy-3-methyl-2-oxopentanoate in the cytosol. (S)-2-Aceto-2-hydroxybutanoate:NADP+ oxidoreductase (isomerizing) (EC 1.1.1.86, 5.4.99.3), encoded by ilvC [METFOR_RS13225].
- NADP + 2,3-Dihydroxy-3-methylvalerate <-> NADPH + H+ + (R)-3-Hydroxy-3-methyl-2-oxopentanoate in the cytosol. (R)-2,3-Dihydroxy-3-methylpentanoate:NADP+ oxidoreductase (isomerizing) (EC 1.1.1.86), encoded by ilvC [METFOR_RS13225].
- NAD + 3-Isopropylmalate <-> NADH + H+ + 2-isopropyl-3-oxosuccinate in the cytosol. 3-Isopropylmalate:NAD+ oxidoreductase (EC 1.1.1.85), encoded by METFOR_RS12630 and METFOR_RS03890.
- 2,3-Dihydroxy-3-methylvalerate -> H2O + 3MOP in the cytosol. (R)-2,3-Dihydroxy-3-methylpentanoate hydro-lyase (EC 4.2.1.9), encoded by ilvD [METFOR_RS08155].
- NADP + 2,3-Dihydroxy-isovalerate <-> NADPH + H+ + 2-Oxo-3-hydroxyisovalerate in the cytosol. (R)-2,3-Dihydroxy-3-methylbutanoate:NADP+ oxidoreductase (isomerizing) (EC 1.1.1.86), encoded by ilvC [METFOR_RS13225].

Subsystem: Valine, leucine and isoleucine biosynthesis